Organism: Streptomyces armeniacus. Proteins placed by automatic annotation (unreviewed entries).

Sub-pathway: L-valine from pyruvate
Step 1 of 4: acetolactate synthase (EC 2.2.1.6). Genes: DVA86_18635 (A0A345XRU7), DVA86_18640 (A0A345XRU8)
  2 pyruvate + H(+) = (2S)-2-acetolactate + CO2 [RHEA:25249]
Step 2 of 4: ketol-acid reductoisomerase (NADP(+)) (EC 1.1.1.86); ketol-acid reductoisomerase [NAD(P)(+)] (EC 1.1.1.383). Genes: ilvC (DVA86_18645, A0A345XRU9)
  (2R)-2,3-dihydroxy-3-methylbutanoate + NADP(+) = (2S)-2-acetolactate + NADPH + H(+) [RHEA:22068]
  (2R,3R)-2,3-dihydroxy-3-methylpentanoate + NADP(+) = (S)-2-ethyl-2-hydroxy-3-oxobutanoate + NADPH + H(+) [RHEA:13493]
Step 3 of 4: dihydroxy-acid dehydratase (EC 4.2.1.9). Genes: ilvD (DVA86_32955, A0A345XYE7)
  (2R)-2,3-dihydroxy-3-methylbutanoate = 3-methyl-2-oxobutanoate + H2O [RHEA:24809]
  (2R,3R)-2,3-dihydroxy-3-methylpentanoate = (S)-3-methyl-2-oxopentanoate + H2O [RHEA:27694]
Step 4 of 4: branched-chain-amino-acid transaminase (EC 2.6.1.42). Genes: DVA86_29280 (A0A345XWR5)
  L-isoleucine + 2-oxoglutarate = (S)-3-methyl-2-oxopentanoate + L-glutamate [RHEA:24801]
  L-valine + 2-oxoglutarate = 3-methyl-2-oxobutanoate + L-glutamate [RHEA:24813]
  L-leucine + 2-oxoglutarate = 4-methyl-2-oxopentanoate + L-glutamate [RHEA:18321]

Pathway: L-valine biosynthesis (amino-acid biosynthesis) in Streptomyces armeniacus.
